Pathway: fructose and mannose metabolic pathway
Species: Ictidomys tridecemlineatus
Database: Rat Genome Database Pathway Ontology annotations
Description: Those metabolic reactions involved in the synthesis, utilization and/or degradation of fructose and mannose, as depicted in the KEGG diagram.
Identifier: PW:0000041
Parent terms: is a carbohydrate metabolic pathway
Evidence codes: ISO sequence orthology

Genes annotated directly: ISO from SMPDB (18):
Akr1b1 Aldoa Aldob Fbp1 Fcsk Fpgt Gfus Gmds Gmppb Hk1 Khk Mpi Pfkfb1 Pfkl Phpt1 Pmm1 Sord Tpi1
